Lysine biosynthesis - Aneurinibacillus soli
KEGG pathway asoc00300
Organism: Aneurinibacillus soli (Prokaryotes > Bacteria > Bacilli > Aneurinibacillus)
The steps and any description are KEGG's general ones. This genome's genes are matched to them by orthology.
Class: Metabolism > Amino acid metabolism

## Lysine biosynthesis, acetyl-DAP pathway, aspartate => lysine (module M00525, complete in this genome)
Step 1: L-Aspartate => 4-Phospho-L-aspartate. ATP + L-Aspartate <=> ADP + 4-Phospho-L-aspartate (R00480, EC 2.7.2.4). Catalysed by aspartate kinase: ask (CB4_01910), lysC (CB4_01107), yclM (CB4_02281).
Step 2: 4-Phospho-L-aspartate => L-Aspartate 4-semialdehyde. L-Aspartate 4-semialdehyde + Orthophosphate + NADP+ <=> 4-Phospho-L-aspartate + NADPH + H+ (R02291, EC 1.2.1.11). Catalysed by aspartate-semialdehyde dehydrogenase: asd (CB4_01909).
Step 3: L-Aspartate 4-semialdehyde => (2S,4S)-4-Hydroxy-2,3,4,5-tetrahydrodipicolinate. L-Aspartate 4-semialdehyde + Pyruvate <=> (2S,4S)-4-Hydroxy-2,3,4,5-tetrahydrodipicolinate + H2O (R10147, EC 4.3.3.7). Catalysed by 4-hydroxy-tetrahydrodipicolinate synthase: dapA_2 (CB4_03564), dapA_1 (CB4_01911).
Step 4: (2S,4S)-4-Hydroxy-2,3,4,5-tetrahydrodipicolinate => 2,3,4,5-Tetrahydrodipicolinate. 2,3,4,5-Tetrahydrodipicolinate + NAD+ + H2O <=> (2S,4S)-4-Hydroxy-2,3,4,5-tetrahydrodipicolinate + NADH + H+ (R04198, EC 1.17.1.8). Catalysed by 4-hydroxy-tetrahydrodipicolinate reductase: dapB (CB4_03042). Alternatively: 2,3,4,5-Tetrahydrodipicolinate + NADP+ + H2O <=> (2S,4S)-4-Hydroxy-2,3,4,5-tetrahydrodipicolinate + NADPH + H+ (R04199, EC 1.17.1.8). Catalysed by 4-hydroxy-tetrahydrodipicolinate reductase: dapB.
Step 5: 2,3,4,5-Tetrahydrodipicolinate => N-Acetyl-L-2-amino-6-oxopimelate. 2,3,4,5-Tetrahydrodipicolinate + Acetyl-CoA + H2O <=> N-Acetyl-L-2-amino-6-oxopimelate + CoA (R04364, EC 2.3.1.89). Catalysed by tetrahydrodipicolinate N-acetyltransferase: dapH_2 (CB4_00793).
Step 6: N-Acetyl-L-2-amino-6-oxopimelate => N6-Acetyl-LL-2,6-diaminoheptanedioate. N6-Acetyl-LL-2,6-diaminoheptanedioate + 2-Oxoglutarate <=> N-Acetyl-L-2-amino-6-oxopimelate + L-Glutamate (R04467, EC 2.6.1.-). Catalysed by aminotransferase: patA_6 (CB4_03751).
Step 7: N6-Acetyl-LL-2,6-diaminoheptanedioate <=> LL-2,6-Diaminoheptanedioate. N6-Acetyl-LL-2,6-diaminoheptanedioate + H2O <=> Acetate + LL-2,6-Diaminoheptanedioate (R02733, EC 3.5.1.47). Catalysed by N-acetyldiaminopimelate deacetylase: CB4_00792.
Step 8: LL-2,6-Diaminoheptanedioate <=> meso-2,6-Diaminoheptanedioate (R02735, EC 5.1.1.7). Catalysed by diaminopimelate epimerase: dapF (CB4_01703).
Step 9: meso-2,6-Diaminoheptanedioate => L-Lysine. meso-2,6-Diaminoheptanedioate <=> L-Lysine + CO2 (R00451, EC 4.1.1.20). Catalysed by diaminopimelate decarboxylase: lysA (CB4_03274).

## Further reactions
  2-Oxoadipate <=> L-2-Aminoadipate. L-2-Aminoadipate + 2-Oxoglutarate <=> 2-Oxoadipate + L-Glutamate (R01939, EC 2.6.1.39). Catalysed by 2-aminoadipate transaminase: lysN_5 (CB4_02543).
  N-Succinyl-2-L-amino-6-oxoheptanedioate <=> N-Succinyl-LL-2,6-diaminoheptanedioate. N-Succinyl-LL-2,6-diaminoheptanedioate + 2-Oxoglutarate <=> N-Succinyl-2-L-amino-6-oxoheptanedioate + L-Glutamate (R04475, EC 2.6.1.17). Catalysed by acetylornithine/N-succinyldiaminopimelate aminotransferase: argD_2 (CB4_02845), argD_1 (CB4_00712).
  2,3,4,5-Tetrahydrodipicolinate <=> LL-2,6-Diaminoheptanedioate. LL-2,6-Diaminoheptanedioate + 2-Oxoglutarate <=> 2,3,4,5-Tetrahydrodipicolinate + L-Glutamate + H2O (R07613, EC 2.6.1.83). Catalysed by LL-diaminopimelate aminotransferase: dapL_1 (CB4_00898).
  meso-2,6-Diaminoheptanedioate => UDP-N-acetylmuramoyl-L-alanyl-gamma-D-glutamyl-meso-2,6-diaminopimelate. ATP + UDP-N-acetylmuramoyl-L-alanyl-D-glutamate + meso-2,6-Diaminoheptanedioate <=> ADP + Orthophosphate + UDP-N-acetylmuramoyl-L-alanyl-gamma-D-glutamyl-meso-2,6-diaminopimelate (R02788, EC 6.3.2.13). Catalysed by UDP-N-acetylmuramoyl-L-alanyl-D-glutamate--2,6-diaminopimelate ligase: murE (CB4_01660).
  UDP-N-acetylmuramoyl-L-alanyl-gamma-D-glutamyl-meso-2,6-diaminopimelate => UDP-N-acetylmuramoyl-L-alanyl-D-glutamyl-6-carboxy-L-lysyl-D-alanyl-D-alanine. ATP + UDP-N-acetylmuramoyl-L-alanyl-gamma-D-glutamyl-meso-2,6-diaminopimelate + D-Alanyl-D-alanine <=> ADP + Orthophosphate + UDP-N-acetylmuramoyl-L-alanyl-D-glutamyl-6-carboxy-L-lysyl-D-alanyl-D-alanine (R04617, EC 6.3.2.10). Catalysed by UDP-N-acetylmuramoyl-tripeptide--D-alanyl-D-alanine ligase: murF_1 (CB4_01421), murF_2 (CB4_02027), murF_3 (CB4_02038).
  L-Homoserine <=> L-Aspartate 4-semialdehyde. L-Homoserine + NAD+ <=> L-Aspartate 4-semialdehyde + NADH + H+ (R01773, EC 1.1.1.3). Catalysed by homoserine dehydrogenase: hom_2 (CB4_02506), hom_1 (CB4_01182).
  L-Homoserine <=> L-Aspartate 4-semialdehyde. L-Homoserine + NADP+ <=> L-Aspartate 4-semialdehyde + NADPH + H+ (R01775, EC 1.1.1.3). Catalysed by homoserine dehydrogenase: hom_2, hom_1.

## Modules complete in this genome
  Lysine biosynthesis, DAP aminotransferase pathway, aspartate => lysine (M00527)
  Lysine biosynthesis, acetyl-DAP pathway, aspartate => lysine (M00525)
